Methylglyoxal degradation in Candidatus Paraburkholderia kirkii UZHbot1

Class: Secondary metabolite metabolism. Proteins placed by automatic annotation (unreviewed entries).

Sub-pathway: (R)-lactate from methylglyoxal
Step 1 of 2: lactoylglutathione lyase (EC 4.4.1.5). Genes: BKIR_c10_6232 (G4M2I3)
  (R)-S-lactoylglutathione = methylglyoxal + glutathione [RHEA:19069]
